A KEGG organism pathway
Organism: Lactobacillus amylolyticus (Prokaryotes > Bacteria > Bacilli > Lactobacillus)
Projected from a reference pathway through KEGG orthologs, so not all of it need apply to this organism.

Genes
- B1745_04785: undecaprenyl-phosphate alpha-N-acetylglucosaminyl 1-phosphate transferase [K02851; EC 2.7.8.33, 2.7.8.35]

This pathway is O-Antigen repeat unit biosynthesis - Lactobacillus amylolyticus.
KEGG pathway lamy00542
Class: Metabolism > Glycan biosynthesis and metabolism
